Organism: Oryza sativa Indica Group
Source: PlantRegMap (part 2 of 8)
Method: promoter scan with the factor's binding motif, no further support

Genes with the motif in their promoter, continued:
BGIOSGA011764, BGIOSGA034284, BGIOSGA031451, BGIOSGA000485, BGIOSGA012959, BGIOSGA011876, BGIOSGA011802, BGIOSGA032760, BGIOSGA009165, BGIOSGA016480, BGIOSGA018811, BGIOSGA020157, BGIOSGA035006, BGIOSGA036801, BGIOSGA014151, BGIOSGA012760, BGIOSGA018930, BGIOSGA018766, BGIOSGA008350, BGIOSGA021031, BGIOSGA034065, BGIOSGA021478, BGIOSGA023887, BGIOSGA022336, BGIOSGA018344,
BGIOSGA004799, BGIOSGA012416, BGIOSGA038032, BGIOSGA008711, BGIOSGA029472, BGIOSGA006571, BGIOSGA037190, BGIOSGA005747, BGIOSGA008076, BGIOSGA018912, BGIOSGA009310, BGIOSGA020913, BGIOSGA038635, BGIOSGA029417, BGIOSGA004774, BGIOSGA001227, BGIOSGA034960, BGIOSGA005515, BGIOSGA016260, BGIOSGA027802, BGIOSGA035589, BGIOSGA034088, BGIOSGA021953, BGIOSGA000593, BGIOSGA015717,
BGIOSGA014349, BGIOSGA006732, BGIOSGA000785, BGIOSGA006458, BGIOSGA005317, BGIOSGA019689, BGIOSGA002967, BGIOSGA036847, BGIOSGA011719, BGIOSGA007870, BGIOSGA006334, BGIOSGA016369, BGIOSGA004581, BGIOSGA037500, BGIOSGA013813, BGIOSGA029207, BGIOSGA024341, BGIOSGA017942, BGIOSGA012448, BGIOSGA026262, BGIOSGA036374, BGIOSGA016644, BGIOSGA028800, BGIOSGA026161, BGIOSGA031973,
BGIOSGA029463, BGIOSGA013167, BGIOSGA003283, BGIOSGA016618, BGIOSGA020422, BGIOSGA006349, BGIOSGA010809, BGIOSGA030792, BGIOSGA032512, BGIOSGA039175, BGIOSGA010924, BGIOSGA010346, BGIOSGA013855, BGIOSGA012356, BGIOSGA033345, BGIOSGA012150, BGIOSGA001849, BGIOSGA011626, BGIOSGA036952, BGIOSGA035550, BGIOSGA036210, BGIOSGA008509, BGIOSGA030642, BGIOSGA004421, BGIOSGA039357,
BGIOSGA026505, BGIOSGA022276, BGIOSGA008424, BGIOSGA011745, BGIOSGA022816, BGIOSGA025185, BGIOSGA027180, BGIOSGA025037, BGIOSGA020575, BGIOSGA028375, BGIOSGA034195, BGIOSGA005626, BGIOSGA032462, BGIOSGA031779, BGIOSGA009634, BGIOSGA037539, BGIOSGA029424, BGIOSGA024077, BGIOSGA023517, BGIOSGA006144, BGIOSGA025986, BGIOSGA001739, BGIOSGA001794, BGIOSGA031926, BGIOSGA028086,
BGIOSGA015607, BGIOSGA009168, BGIOSGA002064, BGIOSGA036420, BGIOSGA002393, BGIOSGA008691, BGIOSGA021626, BGIOSGA017613, BGIOSGA000068, BGIOSGA035995, BGIOSGA021829, BGIOSGA038853, BGIOSGA039778, BGIOSGA002950, BGIOSGA001914, BGIOSGA025914, BGIOSGA008748, BGIOSGA002613, BGIOSGA019208, BGIOSGA016117, BGIOSGA025536, BGIOSGA019352, BGIOSGA000321, BGIOSGA008659, BGIOSGA002231,
BGIOSGA036767, BGIOSGA005079, BGIOSGA029392, BGIOSGA006592, BGIOSGA023125, BGIOSGA040290, BGIOSGA011703, BGIOSGA039092, BGIOSGA003823, BGIOSGA019729, BGIOSGA037869, BGIOSGA017598, BGIOSGA005146, BGIOSGA036140, BGIOSGA026219, BGIOSGA026239, BGIOSGA021999, BGIOSGA005305, BGIOSGA008185, BGIOSGA014383, BGIOSGA031566, BGIOSGA015068, BGIOSGA002702, BGIOSGA007488, BGIOSGA019940,
BGIOSGA019410, BGIOSGA005306, BGIOSGA000142, BGIOSGA007435, BGIOSGA001986, BGIOSGA007656, BGIOSGA037160, BGIOSGA026501, BGIOSGA003339, BGIOSGA021584, BGIOSGA006439, BGIOSGA029342, BGIOSGA010920, BGIOSGA033616, BGIOSGA004735, BGIOSGA038170, BGIOSGA004110, BGIOSGA031438, BGIOSGA013954, BGIOSGA018877, BGIOSGA037861, BGIOSGA028297, BGIOSGA039879, BGIOSGA005816, BGIOSGA022293,
BGIOSGA032042, BGIOSGA037945, BGIOSGA026565, BGIOSGA030830, BGIOSGA026525, BGIOSGA037301, BGIOSGA024190, BGIOSGA029121, BGIOSGA012953, BGIOSGA014379, BGIOSGA011219, BGIOSGA008351, BGIOSGA026722, BGIOSGA022772, BGIOSGA003478, BGIOSGA035680, BGIOSGA031475, BGIOSGA029959, BGIOSGA027484, BGIOSGA031281, BGIOSGA009047, BGIOSGA005984, BGIOSGA004458, BGIOSGA027672, BGIOSGA017214,
BGIOSGA008746, BGIOSGA033301, BGIOSGA002714, BGIOSGA007403, BGIOSGA021930, BGIOSGA011784, BGIOSGA005413, BGIOSGA034401, BGIOSGA014849, BGIOSGA013275, BGIOSGA009435, BGIOSGA025853, BGIOSGA012572, BGIOSGA023533, BGIOSGA012265, BGIOSGA022622, BGIOSGA015369, BGIOSGA001874, BGIOSGA013537, BGIOSGA032815, BGIOSGA031309, BGIOSGA016779, BGIOSGA027287, BGIOSGA039445, BGIOSGA021383,
BGIOSGA021627, BGIOSGA027774, BGIOSGA040669, BGIOSGA010345, BGIOSGA023312, BGIOSGA029985, BGIOSGA026817, BGIOSGA009553, BGIOSGA002863, BGIOSGA011304, BGIOSGA030077, BGIOSGA015343, BGIOSGA036510, BGIOSGA032010, BGIOSGA002821, BGIOSGA022177, BGIOSGA038345, BGIOSGA037988, BGIOSGA018331, BGIOSGA002062, BGIOSGA021798, BGIOSGA020190, BGIOSGA002108, BGIOSGA007038, BGIOSGA010269,
BGIOSGA008963, BGIOSGA018014, BGIOSGA022933, BGIOSGA033157, BGIOSGA006119, BGIOSGA031850, BGIOSGA023835, BGIOSGA011877, BGIOSGA036988, BGIOSGA004285, BGIOSGA009679, BGIOSGA031221, BGIOSGA030074, BGIOSGA001785, BGIOSGA038146, BGIOSGA022750, BGIOSGA017904, BGIOSGA020012, BGIOSGA020032, BGIOSGA001792, BGIOSGA014526, BGIOSGA021906, BGIOSGA020194, BGIOSGA001467, BGIOSGA008383,
BGIOSGA014674, BGIOSGA032848, BGIOSGA035659, BGIOSGA006404, BGIOSGA009882, BGIOSGA014422, BGIOSGA036548, BGIOSGA004028, BGIOSGA008132, BGIOSGA006833, BGIOSGA001939, BGIOSGA017103, BGIOSGA033741, BGIOSGA012851, BGIOSGA010890, BGIOSGA017887, BGIOSGA020526, BGIOSGA018546, BGIOSGA002018, BGIOSGA032413, BGIOSGA033226, BGIOSGA028053, BGIOSGA017748, BGIOSGA021951, BGIOSGA027029,
BGIOSGA031833, BGIOSGA012997, BGIOSGA011728, BGIOSGA016327, BGIOSGA016524, BGIOSGA018847, BGIOSGA033188, BGIOSGA026004, BGIOSGA002980, BGIOSGA034576, BGIOSGA033518, BGIOSGA033793, BGIOSGA014959, BGIOSGA002719, BGIOSGA026601, BGIOSGA015127, BGIOSGA012239, BGIOSGA037115, BGIOSGA035490, BGIOSGA023918, BGIOSGA003893, BGIOSGA004343, BGIOSGA018171, BGIOSGA001680, BGIOSGA029052,
BGIOSGA002844, BGIOSGA037742, BGIOSGA033197, BGIOSGA027169, BGIOSGA033786, BGIOSGA029627, BGIOSGA028869, BGIOSGA038698, BGIOSGA024777, BGIOSGA001956, BGIOSGA009207, BGIOSGA007581, BGIOSGA035470, BGIOSGA014613, BGIOSGA031616, BGIOSGA004967, BGIOSGA016567, BGIOSGA024118, BGIOSGA012834, BGIOSGA031621, BGIOSGA034959, BGIOSGA013006, BGIOSGA035527, BGIOSGA026602, BGIOSGA013108,
BGIOSGA027398, BGIOSGA011800, BGIOSGA021605, BGIOSGA022697, BGIOSGA023863, BGIOSGA008766, BGIOSGA035627, BGIOSGA026511, BGIOSGA037628, BGIOSGA001899, BGIOSGA012676, BGIOSGA029771, BGIOSGA035796, BGIOSGA016888, BGIOSGA007360, BGIOSGA015130, BGIOSGA035127, BGIOSGA005699, BGIOSGA027343, BGIOSGA025051, BGIOSGA003994, BGIOSGA017091, BGIOSGA010731, BGIOSGA002962, BGIOSGA022030,
BGIOSGA007414, BGIOSGA002867, BGIOSGA036342, BGIOSGA002663, BGIOSGA028586, BGIOSGA034419, BGIOSGA020050, BGIOSGA015311, BGIOSGA000802, BGIOSGA028231, BGIOSGA027488, BGIOSGA012083, BGIOSGA012493, BGIOSGA010304, BGIOSGA034197, BGIOSGA004904, BGIOSGA016251, BGIOSGA007798, BGIOSGA022633, BGIOSGA030796, BGIOSGA025230, BGIOSGA028426, BGIOSGA032143, BGIOSGA027852, BGIOSGA027681,
BGIOSGA000357, BGIOSGA022826, BGIOSGA032986, BGIOSGA037615, BGIOSGA035500, BGIOSGA002451, BGIOSGA030598, BGIOSGA012111, BGIOSGA035221, BGIOSGA025084, BGIOSGA025899, BGIOSGA035311, BGIOSGA017895, BGIOSGA003857, BGIOSGA003538, BGIOSGA016283, BGIOSGA016820, BGIOSGA026177, BGIOSGA013841, BGIOSGA003092, BGIOSGA004658, BGIOSGA018194, BGIOSGA016335, BGIOSGA033133, BGIOSGA000343,
BGIOSGA024990, BGIOSGA014437, BGIOSGA032629, BGIOSGA007207, BGIOSGA020306, BGIOSGA012320, BGIOSGA010858, BGIOSGA024336, BGIOSGA008205, BGIOSGA035180, BGIOSGA023497, BGIOSGA007023, BGIOSGA033821, BGIOSGA011670, BGIOSGA016645, BGIOSGA026538, BGIOSGA016936, BGIOSGA004109, BGIOSGA015308, BGIOSGA010290, BGIOSGA029649, BGIOSGA013494, BGIOSGA034084, BGIOSGA022721, BGIOSGA015513,
BGIOSGA025936, BGIOSGA013738, BGIOSGA013916, BGIOSGA010077, BGIOSGA012257, BGIOSGA036632, BGIOSGA013362, BGIOSGA017560, BGIOSGA020936, BGIOSGA007604, BGIOSGA019218, BGIOSGA019471, BGIOSGA002506, BGIOSGA007011, BGIOSGA013451, BGIOSGA005657, BGIOSGA034423, BGIOSGA020055, BGIOSGA013355, BGIOSGA033805, BGIOSGA019157, BGIOSGA031999, BGIOSGA027954, BGIOSGA021571, BGIOSGA033224,
BGIOSGA035510, BGIOSGA005574, BGIOSGA037443, BGIOSGA007518, BGIOSGA008304, BGIOSGA035172, BGIOSGA028789, BGIOSGA003800, BGIOSGA023686, BGIOSGA034417, BGIOSGA030020, BGIOSGA003418, BGIOSGA006252, BGIOSGA026675, BGIOSGA025663, BGIOSGA001472, BGIOSGA009607, BGIOSGA031177, BGIOSGA031017, BGIOSGA015454, BGIOSGA001013, BGIOSGA012319, BGIOSGA001241, BGIOSGA029590, BGIOSGA024945,
BGIOSGA030050, BGIOSGA032104, BGIOSGA028603, BGIOSGA026150, BGIOSGA031128, BGIOSGA010787, BGIOSGA040517, BGIOSGA025102, BGIOSGA012460, BGIOSGA032162, BGIOSGA011751, BGIOSGA006657, BGIOSGA023042, BGIOSGA022375, BGIOSGA028610, BGIOSGA026884, BGIOSGA021764, BGIOSGA034024, BGIOSGA028746, BGIOSGA009736, BGIOSGA014468, BGIOSGA015820, BGIOSGA000413, BGIOSGA022516, BGIOSGA026314,
BGIOSGA001657, BGIOSGA008664, BGIOSGA005137, BGIOSGA010910, BGIOSGA031083, BGIOSGA022503, BGIOSGA020083, BGIOSGA011741, BGIOSGA002422, BGIOSGA019244, BGIOSGA020371, BGIOSGA022689, BGIOSGA018770, BGIOSGA027245, BGIOSGA023041, BGIOSGA006180, BGIOSGA025470, BGIOSGA034384, BGIOSGA021309, BGIOSGA018376, BGIOSGA018047, BGIOSGA037906, BGIOSGA012665, BGIOSGA002682, BGIOSGA006711,
BGIOSGA013843, BGIOSGA001250, BGIOSGA029327, BGIOSGA022357, BGIOSGA005027, BGIOSGA035235, BGIOSGA033323, BGIOSGA013770, BGIOSGA021054, BGIOSGA021864, BGIOSGA005780, BGIOSGA003811, BGIOSGA033098, BGIOSGA020637, BGIOSGA034345, BGIOSGA013735, BGIOSGA003921, BGIOSGA036177, BGIOSGA037507, BGIOSGA030652, BGIOSGA016503, BGIOSGA017612, BGIOSGA032697, BGIOSGA032679, BGIOSGA007882,
BGIOSGA015899, BGIOSGA028875, BGIOSGA031939, BGIOSGA008756, BGIOSGA011929, BGIOSGA035362, BGIOSGA000022, BGIOSGA012464, BGIOSGA026574, BGIOSGA003154, BGIOSGA028857, BGIOSGA019183, BGIOSGA029535, BGIOSGA000028, BGIOSGA018795, BGIOSGA026545, BGIOSGA023219, BGIOSGA018593, BGIOSGA008885, BGIOSGA023996, BGIOSGA026156, BGIOSGA024661, BGIOSGA005138, BGIOSGA032291, BGIOSGA026669,
BGIOSGA007967, BGIOSGA031943, BGIOSGA008031, BGIOSGA013122, BGIOSGA028991, BGIOSGA024797, BGIOSGA004118, BGIOSGA002022, BGIOSGA006539, BGIOSGA031376, BGIOSGA029273, BGIOSGA013079, BGIOSGA014635, BGIOSGA010142, BGIOSGA024820, BGIOSGA008161, BGIOSGA027404, BGIOSGA006341, BGIOSGA023607, BGIOSGA003314, BGIOSGA031572, BGIOSGA037709, BGIOSGA000815, BGIOSGA010509, BGIOSGA034093,
BGIOSGA007721, BGIOSGA018130, BGIOSGA034719, BGIOSGA031589, BGIOSGA027951, BGIOSGA026107, BGIOSGA016974, BGIOSGA008189, BGIOSGA026460, BGIOSGA022572, BGIOSGA006194, BGIOSGA001449, BGIOSGA029927, BGIOSGA015497, BGIOSGA035336, BGIOSGA024228, BGIOSGA009672, BGIOSGA001194, BGIOSGA017759, BGIOSGA008308, BGIOSGA002854, BGIOSGA025571, BGIOSGA027935, BGIOSGA001148, BGIOSGA015005,
BGIOSGA019690, BGIOSGA026927, BGIOSGA036165, BGIOSGA020728, BGIOSGA019112, BGIOSGA016920, BGIOSGA036153, BGIOSGA032810, BGIOSGA023482, BGIOSGA002147, BGIOSGA030041, BGIOSGA023535, BGIOSGA008442, BGIOSGA035205, BGIOSGA030249, BGIOSGA027685, BGIOSGA010411, BGIOSGA028470, BGIOSGA013211, BGIOSGA022893, BGIOSGA003764, BGIOSGA027417, BGIOSGA005487, BGIOSGA026406, BGIOSGA018040,
BGIOSGA037656, BGIOSGA032674, BGIOSGA040024, BGIOSGA010458, BGIOSGA005420, BGIOSGA000917, BGIOSGA019522, BGIOSGA012719, BGIOSGA032311, BGIOSGA005247, BGIOSGA014885, BGIOSGA008594, BGIOSGA012204, BGIOSGA020549, BGIOSGA028687, BGIOSGA011872, BGIOSGA005144, BGIOSGA021347, BGIOSGA033493, BGIOSGA029219, BGIOSGA003674, BGIOSGA034283, BGIOSGA026204, BGIOSGA008426, BGIOSGA024036,
BGIOSGA019914, BGIOSGA032782, BGIOSGA017871, BGIOSGA039878, BGIOSGA025076, BGIOSGA022229, BGIOSGA000731, BGIOSGA011139, BGIOSGA016235, BGIOSGA036554, BGIOSGA035335, BGIOSGA015069, BGIOSGA022593, BGIOSGA002095, BGIOSGA037367, BGIOSGA003528, BGIOSGA017092, BGIOSGA016064, BGIOSGA000861, BGIOSGA038973, BGIOSGA007235, BGIOSGA032566, BGIOSGA015430, BGIOSGA011931, BGIOSGA005263,
BGIOSGA038235, BGIOSGA013438, BGIOSGA013781, BGIOSGA008826, BGIOSGA024418, BGIOSGA028572, BGIOSGA021891, BGIOSGA027238, BGIOSGA004687, BGIOSGA011092, BGIOSGA021628, BGIOSGA027831, BGIOSGA007424, BGIOSGA006773, BGIOSGA007926, BGIOSGA040680, BGIOSGA019555, BGIOSGA028889, BGIOSGA012163, BGIOSGA030385, BGIOSGA015345, BGIOSGA026872, BGIOSGA001895, BGIOSGA003734, BGIOSGA033358,
BGIOSGA002516, BGIOSGA002633, BGIOSGA010119, BGIOSGA006247, BGIOSGA025465, BGIOSGA010749, BGIOSGA032403, BGIOSGA034909, BGIOSGA000477, BGIOSGA033878, BGIOSGA021015, BGIOSGA002576, BGIOSGA024329, BGIOSGA009843, BGIOSGA034875, BGIOSGA032642, BGIOSGA031301, BGIOSGA011708, BGIOSGA002345, BGIOSGA002873, BGIOSGA040550, BGIOSGA005680, BGIOSGA002625, BGIOSGA013970, BGIOSGA024423,
BGIOSGA025756, BGIOSGA030767, BGIOSGA030252, BGIOSGA005026, BGIOSGA005597, BGIOSGA005003, BGIOSGA013433, BGIOSGA006143, BGIOSGA027907, BGIOSGA013432, BGIOSGA018119, BGIOSGA028081, BGIOSGA022124, BGIOSGA018261, BGIOSGA011591, BGIOSGA031036, BGIOSGA015798, BGIOSGA029403, BGIOSGA027403, BGIOSGA006942, BGIOSGA028141, BGIOSGA011854, BGIOSGA005224, BGIOSGA013959, BGIOSGA009181,
BGIOSGA007504, BGIOSGA005510, BGIOSGA010991, BGIOSGA007221, BGIOSGA001719, BGIOSGA034397, BGIOSGA007536, BGIOSGA034437, BGIOSGA040737, BGIOSGA001132, BGIOSGA025118, BGIOSGA025713, BGIOSGA009823, BGIOSGA007985, BGIOSGA022325, BGIOSGA037389, BGIOSGA026551, BGIOSGA033526, BGIOSGA015027, BGIOSGA037882, BGIOSGA037282, BGIOSGA038220, BGIOSGA036666, BGIOSGA017122, BGIOSGA022943,
BGIOSGA000547, BGIOSGA008016, BGIOSGA007655, BGIOSGA032709, BGIOSGA019318, BGIOSGA006826, BGIOSGA010448, BGIOSGA022668, BGIOSGA033490, BGIOSGA028055, BGIOSGA008137, BGIOSGA022338, BGIOSGA007528, BGIOSGA026319, BGIOSGA020720, BGIOSGA002104, BGIOSGA023277, BGIOSGA002157, BGIOSGA027687, BGIOSGA025951, BGIOSGA018227, BGIOSGA031667, BGIOSGA005352, BGIOSGA007388, BGIOSGA013004,
BGIOSGA029115, BGIOSGA036067, BGIOSGA023630, BGIOSGA025295, BGIOSGA006273, BGIOSGA015762, BGIOSGA026771, BGIOSGA000521, BGIOSGA033123, BGIOSGA006175, BGIOSGA029685, BGIOSGA012910, BGIOSGA015958, BGIOSGA036906, BGIOSGA009087, BGIOSGA008003, BGIOSGA001966, BGIOSGA011075, BGIOSGA020318, BGIOSGA014572, BGIOSGA012379, BGIOSGA003165, BGIOSGA004319, BGIOSGA005348, BGIOSGA019986,
BGIOSGA016050, BGIOSGA012947, BGIOSGA028157, BGIOSGA029436, BGIOSGA029514, BGIOSGA031969, BGIOSGA005600, BGIOSGA028724, BGIOSGA024160, BGIOSGA036553, BGIOSGA033303, BGIOSGA019129, BGIOSGA025242, BGIOSGA011280, BGIOSGA006497, BGIOSGA021514, BGIOSGA037246, BGIOSGA011680, BGIOSGA023371, BGIOSGA009587, BGIOSGA013616, BGIOSGA002082, BGIOSGA034749, BGIOSGA025461, BGIOSGA018147,
BGIOSGA036298, BGIOSGA009327, BGIOSGA032472, BGIOSGA006130, BGIOSGA009727, BGIOSGA036187, BGIOSGA022966, BGIOSGA024739, BGIOSGA005212, BGIOSGA001822, BGIOSGA010861, BGIOSGA001776, BGIOSGA004122, BGIOSGA021354, BGIOSGA023104, BGIOSGA027490, BGIOSGA030709, BGIOSGA013444, BGIOSGA037979, BGIOSGA009511, BGIOSGA014045, BGIOSGA032513, BGIOSGA037079, BGIOSGA008432, BGIOSGA035738,
BGIOSGA014873, BGIOSGA025436, BGIOSGA004866, BGIOSGA002013, BGIOSGA006949, BGIOSGA013396, BGIOSGA003763, BGIOSGA010102, BGIOSGA002202, BGIOSGA011928, BGIOSGA019779, BGIOSGA036853, BGIOSGA026879, BGIOSGA000435, BGIOSGA020759, BGIOSGA031765, BGIOSGA016561, BGIOSGA013974, BGIOSGA002668, BGIOSGA004507, BGIOSGA005806, BGIOSGA026537, BGIOSGA007888, BGIOSGA035982, BGIOSGA018117,
BGIOSGA008431, BGIOSGA002078, BGIOSGA032776, BGIOSGA018711, BGIOSGA006433, BGIOSGA035105, BGIOSGA020261, BGIOSGA018082, BGIOSGA025144, BGIOSGA029461, BGIOSGA009278, BGIOSGA001175, BGIOSGA008593, BGIOSGA014067, BGIOSGA024372, BGIOSGA022383, BGIOSGA021603, BGIOSGA018440, BGIOSGA013793, BGIOSGA021075, BGIOSGA020163, BGIOSGA038456, BGIOSGA022945, BGIOSGA021830, BGIOSGA015947,
BGIOSGA022081, BGIOSGA035227, BGIOSGA020634, BGIOSGA005047, BGIOSGA007123, BGIOSGA022444, BGIOSGA026946, BGIOSGA037008, BGIOSGA006821, BGIOSGA018072, BGIOSGA039920, BGIOSGA006633, BGIOSGA002800, BGIOSGA019605, BGIOSGA035266, BGIOSGA007145, BGIOSGA030973, BGIOSGA019109, BGIOSGA001828, BGIOSGA038460, BGIOSGA004400, BGIOSGA029487, BGIOSGA024909, BGIOSGA027855, BGIOSGA013540,
BGIOSGA037657, BGIOSGA006253, BGIOSGA034538, BGIOSGA002192, BGIOSGA022266, BGIOSGA012060, BGIOSGA029232, BGIOSGA023410, BGIOSGA003284, BGIOSGA027427, BGIOSGA038174, BGIOSGA011787, BGIOSGA010342, BGIOSGA015480, BGIOSGA022013, BGIOSGA008020, BGIOSGA021604, BGIOSGA023611, BGIOSGA008927, BGIOSGA020860, BGIOSGA023433, BGIOSGA036295, BGIOSGA014957, BGIOSGA006155, BGIOSGA030618,
BGIOSGA000183, BGIOSGA018983, BGIOSGA019250, BGIOSGA022154, BGIOSGA023020, BGIOSGA029854, BGIOSGA024805, BGIOSGA014753, BGIOSGA031613, BGIOSGA019953, BGIOSGA014279, BGIOSGA019796, BGIOSGA019969, BGIOSGA012120, BGIOSGA021823, BGIOSGA014130, BGIOSGA009084, BGIOSGA001365, BGIOSGA011089, BGIOSGA023765, BGIOSGA010084, BGIOSGA037683, BGIOSGA034681, BGIOSGA037268, BGIOSGA003629,
BGIOSGA034555, BGIOSGA027595, BGIOSGA022597, BGIOSGA010925, BGIOSGA008138, BGIOSGA037677, BGIOSGA003632, BGIOSGA017579, BGIOSGA040668, BGIOSGA001709, BGIOSGA005016, BGIOSGA030546, BGIOSGA009945, BGIOSGA012225, BGIOSGA017784, BGIOSGA024054, BGIOSGA007674, BGIOSGA032884, BGIOSGA001184, BGIOSGA017686, BGIOSGA030670, BGIOSGA011640, BGIOSGA032997, BGIOSGA037450, BGIOSGA027037,
BGIOSGA031265, BGIOSGA018691, BGIOSGA029764, BGIOSGA002572, BGIOSGA036096, BGIOSGA005372, BGIOSGA022614, BGIOSGA037116, BGIOSGA007996, BGIOSGA007281, BGIOSGA036924, BGIOSGA037602, BGIOSGA007248, BGIOSGA027494, BGIOSGA000615, BGIOSGA007833, BGIOSGA000215, BGIOSGA027282, BGIOSGA026427, BGIOSGA011317, BGIOSGA011094, BGIOSGA001432, BGIOSGA002322, BGIOSGA016100, BGIOSGA020893,
BGIOSGA020368, BGIOSGA024642, BGIOSGA031556, BGIOSGA002304, BGIOSGA035073, BGIOSGA008512, BGIOSGA029043, BGIOSGA018035, BGIOSGA028712, BGIOSGA028730, BGIOSGA007592, BGIOSGA037633, BGIOSGA010106, BGIOSGA029013, BGIOSGA010277, BGIOSGA025672, BGIOSGA023095, BGIOSGA002544, BGIOSGA020354, BGIOSGA036318, BGIOSGA032829, BGIOSGA032293, BGIOSGA021523, BGIOSGA021005, BGIOSGA017456,
BGIOSGA033073, BGIOSGA012205, BGIOSGA037027, BGIOSGA020279, BGIOSGA031060, BGIOSGA037377, BGIOSGA009156, BGIOSGA023215, BGIOSGA008290, BGIOSGA020377, BGIOSGA009267, BGIOSGA012300, BGIOSGA011220, BGIOSGA037654, BGIOSGA029178, BGIOSGA021738, BGIOSGA004011, BGIOSGA021314, BGIOSGA028475, BGIOSGA037505, BGIOSGA018190, BGIOSGA022263, BGIOSGA037131, BGIOSGA000811, BGIOSGA032319,
BGIOSGA020639, BGIOSGA031305, BGIOSGA014145, BGIOSGA016517, BGIOSGA020111, BGIOSGA030976, BGIOSGA023596, BGIOSGA031769, BGIOSGA002288, BGIOSGA030667, BGIOSGA015943, BGIOSGA032330, BGIOSGA015085, BGIOSGA007636, BGIOSGA025446, BGIOSGA032264, BGIOSGA010486, BGIOSGA032735, BGIOSGA028970, BGIOSGA029867, BGIOSGA023877, BGIOSGA009102, BGIOSGA008414, BGIOSGA001307, BGIOSGA036562,
BGIOSGA030631, BGIOSGA038939, BGIOSGA007793, BGIOSGA026442, BGIOSGA000145, BGIOSGA009808, BGIOSGA020943, BGIOSGA001960, BGIOSGA033934, BGIOSGA027067, BGIOSGA037622, BGIOSGA038246, BGIOSGA036377, BGIOSGA036369, BGIOSGA023364, BGIOSGA035367, BGIOSGA038094, BGIOSGA009078, BGIOSGA035930, BGIOSGA038636, BGIOSGA020567, BGIOSGA010817, BGIOSGA022800, BGIOSGA010009, BGIOSGA018381,
BGIOSGA020926, BGIOSGA029379, BGIOSGA009894, BGIOSGA005646, BGIOSGA032249, BGIOSGA027947, BGIOSGA004586, BGIOSGA026164, BGIOSGA003457, BGIOSGA014551, BGIOSGA011892, BGIOSGA026306, BGIOSGA016868, BGIOSGA025269, BGIOSGA024677, BGIOSGA035770, BGIOSGA029816, BGIOSGA020133, BGIOSGA022341, BGIOSGA033114, BGIOSGA011582, BGIOSGA007739, BGIOSGA012470, BGIOSGA012303, BGIOSGA013734,
BGIOSGA019863, BGIOSGA002016, BGIOSGA013766, BGIOSGA033171, BGIOSGA026541, BGIOSGA013670, BGIOSGA034442, BGIOSGA030366, BGIOSGA017626, BGIOSGA007511, BGIOSGA011666, BGIOSGA031408, BGIOSGA015238, BGIOSGA010631, BGIOSGA035863, BGIOSGA019662, BGIOSGA039453, BGIOSGA023793, BGIOSGA024898, BGIOSGA016158, BGIOSGA026686, BGIOSGA012883, BGIOSGA011264, BGIOSGA034886, BGIOSGA004950,
BGIOSGA009387, BGIOSGA006382, BGIOSGA000085, BGIOSGA034092, BGIOSGA000316, BGIOSGA032594, BGIOSGA023549, BGIOSGA026235, BGIOSGA028770, BGIOSGA010780, BGIOSGA005586, BGIOSGA030068, BGIOSGA018733, BGIOSGA033407, BGIOSGA012727, BGIOSGA040575, BGIOSGA027050, BGIOSGA028054, BGIOSGA029087, BGIOSGA034493, BGIOSGA026861, BGIOSGA037350, BGIOSGA012655, BGIOSGA007490, BGIOSGA000059,
BGIOSGA028822, BGIOSGA027306, BGIOSGA035888, BGIOSGA036485, BGIOSGA010036, BGIOSGA034221, BGIOSGA024474, BGIOSGA014805, BGIOSGA037393, BGIOSGA026629, BGIOSGA023321, BGIOSGA003598, BGIOSGA005440, BGIOSGA030506, BGIOSGA021873, BGIOSGA035833, BGIOSGA035414, BGIOSGA038100, BGIOSGA016500, BGIOSGA006879, BGIOSGA004939, BGIOSGA008998, BGIOSGA033087, BGIOSGA023970, BGIOSGA018264,
BGIOSGA005740, BGIOSGA014335, BGIOSGA031402, BGIOSGA019954, BGIOSGA017468, BGIOSGA028495, BGIOSGA014222, BGIOSGA014303, BGIOSGA016673, BGIOSGA028894, BGIOSGA004871, BGIOSGA031214, BGIOSGA025317, BGIOSGA031426, BGIOSGA021827, BGIOSGA004781, BGIOSGA026019, BGIOSGA015789, BGIOSGA022567, BGIOSGA010246, BGIOSGA026723, BGIOSGA037088, BGIOSGA026363, BGIOSGA016121, BGIOSGA019866,
BGIOSGA003468, BGIOSGA017781, BGIOSGA025024, BGIOSGA033704, BGIOSGA015881, BGIOSGA035498, BGIOSGA040466, BGIOSGA032289, BGIOSGA019239, BGIOSGA014007, BGIOSGA006422, BGIOSGA033811, BGIOSGA035795, BGIOSGA011195, BGIOSGA030288, BGIOSGA010777, BGIOSGA003445, BGIOSGA018233, BGIOSGA004903, BGIOSGA005433, BGIOSGA017697, BGIOSGA029130, BGIOSGA018573, BGIOSGA020478, BGIOSGA019599,
BGIOSGA022630, BGIOSGA019434, BGIOSGA031781, BGIOSGA002547, BGIOSGA019487, BGIOSGA031122, BGIOSGA006918, BGIOSGA015729, BGIOSGA000934, BGIOSGA032300, BGIOSGA003436, BGIOSGA014717, BGIOSGA026732, BGIOSGA036130, BGIOSGA007446, BGIOSGA038671, BGIOSGA017731, BGIOSGA007004, BGIOSGA000758, BGIOSGA003973, BGIOSGA024623, BGIOSGA003437, BGIOSGA014976, BGIOSGA010081, BGIOSGA031196,
BGIOSGA012654, BGIOSGA008997, BGIOSGA033400, BGIOSGA011887, BGIOSGA009545, BGIOSGA030878, BGIOSGA008073, BGIOSGA015984, BGIOSGA008099, BGIOSGA021975, BGIOSGA010317, BGIOSGA018649, BGIOSGA024719, BGIOSGA007553, BGIOSGA005332, BGIOSGA023708, BGIOSGA004704, BGIOSGA028990, BGIOSGA000575, BGIOSGA030466, BGIOSGA027578, BGIOSGA013310, BGIOSGA030005, BGIOSGA025373, BGIOSGA024043,
BGIOSGA036060, BGIOSGA010632, BGIOSGA007758, BGIOSGA012785, BGIOSGA003377, BGIOSGA025906, BGIOSGA030626, BGIOSGA028429, BGIOSGA036025, BGIOSGA038940, BGIOSGA035678, BGIOSGA028257, BGIOSGA025760, BGIOSGA006899, BGIOSGA036590, BGIOSGA015183, BGIOSGA018123, BGIOSGA030692, BGIOSGA024215, BGIOSGA020558, BGIOSGA026030, BGIOSGA011306, BGIOSGA022849, BGIOSGA036848, BGIOSGA034651,
BGIOSGA015759, BGIOSGA023476, BGIOSGA016882, BGIOSGA007881, BGIOSGA026705, BGIOSGA032987, BGIOSGA034177, BGIOSGA030916, BGIOSGA005300, BGIOSGA012978, BGIOSGA036606, BGIOSGA024484, BGIOSGA031035, BGIOSGA025213, BGIOSGA040510, BGIOSGA028077, BGIOSGA033149, BGIOSGA018061, BGIOSGA033835, BGIOSGA037830, BGIOSGA004954, BGIOSGA010341, BGIOSGA004689, BGIOSGA026614, BGIOSGA002519,
BGIOSGA014087, BGIOSGA019906, BGIOSGA000182, BGIOSGA015721, BGIOSGA027328, BGIOSGA017734, BGIOSGA007219, BGIOSGA022784, BGIOSGA039332, BGIOSGA034699, BGIOSGA006847, BGIOSGA034988, BGIOSGA014241, BGIOSGA031586, BGIOSGA022359, BGIOSGA012720, BGIOSGA009009, BGIOSGA007447, BGIOSGA011367, BGIOSGA040603, BGIOSGA031782, BGIOSGA034146, BGIOSGA007203, BGIOSGA035567, BGIOSGA031929,
BGIOSGA028744, BGIOSGA022990, BGIOSGA001731, BGIOSGA025983, BGIOSGA009614, BGIOSGA020519, BGIOSGA021444, BGIOSGA040146, BGIOSGA016778, BGIOSGA000763, BGIOSGA003633, BGIOSGA028227, BGIOSGA019020, BGIOSGA010143, BGIOSGA024392, BGIOSGA009621, BGIOSGA011421, BGIOSGA024432, BGIOSGA023049, BGIOSGA005656, BGIOSGA028865, BGIOSGA012581, BGIOSGA000748, BGIOSGA010295, BGIOSGA005824,
BGIOSGA040280, BGIOSGA021735, BGIOSGA011101, BGIOSGA018208, BGIOSGA004974, BGIOSGA031353, BGIOSGA015531, BGIOSGA010966, BGIOSGA019290, BGIOSGA027777, BGIOSGA017190, BGIOSGA009995, BGIOSGA029397, BGIOSGA004738, BGIOSGA022396, BGIOSGA003852, BGIOSGA026211, BGIOSGA006920, BGIOSGA013158, BGIOSGA008584, BGIOSGA004763, BGIOSGA023551, BGIOSGA010111, BGIOSGA010399, BGIOSGA013532,
BGIOSGA014015, BGIOSGA017344, BGIOSGA002661, BGIOSGA033445, BGIOSGA014888, BGIOSGA005073, BGIOSGA038609, BGIOSGA008870, BGIOSGA020608, BGIOSGA003514, BGIOSGA032939, BGIOSGA035663, BGIOSGA002303, BGIOSGA013714, BGIOSGA011463, BGIOSGA037433, BGIOSGA007317, BGIOSGA034068, BGIOSGA023856, BGIOSGA029039, BGIOSGA013862, BGIOSGA012261, BGIOSGA032354, BGIOSGA037745, BGIOSGA009139,
BGIOSGA021715, BGIOSGA004889, BGIOSGA008776, BGIOSGA033427, BGIOSGA022308, BGIOSGA034217, BGIOSGA009670, BGIOSGA007392, BGIOSGA036218, BGIOSGA000387, BGIOSGA033046, BGIOSGA023705, BGIOSGA011354, BGIOSGA016884, BGIOSGA024284, BGIOSGA030333, BGIOSGA026713, BGIOSGA013940, BGIOSGA002156, BGIOSGA034330, BGIOSGA016129, BGIOSGA029494, BGIOSGA000041, BGIOSGA033759, BGIOSGA000219,
BGIOSGA026539, BGIOSGA026836, BGIOSGA036729, BGIOSGA006863, BGIOSGA006034, BGIOSGA032295, BGIOSGA029206, BGIOSGA035979, BGIOSGA023860, BGIOSGA023889, BGIOSGA037018, BGIOSGA002248, BGIOSGA032041, BGIOSGA009853, BGIOSGA028825, BGIOSGA004380, BGIOSGA020678, BGIOSGA017135, BGIOSGA025125, BGIOSGA026490, BGIOSGA023614, BGIOSGA002538, BGIOSGA033031, BGIOSGA024185, BGIOSGA002255,
BGIOSGA006892, BGIOSGA014089, BGIOSGA005634, BGIOSGA032996, BGIOSGA019196, BGIOSGA001448, BGIOSGA033843, BGIOSGA003015, BGIOSGA035071, BGIOSGA026399, BGIOSGA033436, BGIOSGA023447, BGIOSGA013864, BGIOSGA039705, BGIOSGA001445, BGIOSGA025781, BGIOSGA003708, BGIOSGA017171, BGIOSGA017551, BGIOSGA035067, BGIOSGA024112, BGIOSGA007374, BGIOSGA014081, BGIOSGA019200, BGIOSGA009805,
BGIOSGA031603, BGIOSGA002035, BGIOSGA020858, BGIOSGA026805, BGIOSGA019199, BGIOSGA000601, BGIOSGA020348, BGIOSGA013620, BGIOSGA011742, BGIOSGA032164, BGIOSGA001699, BGIOSGA002763, BGIOSGA020784, BGIOSGA008451, BGIOSGA037347, BGIOSGA014930, BGIOSGA030480, BGIOSGA030929, BGIOSGA034723, BGIOSGA019193, BGIOSGA012407, BGIOSGA007966, BGIOSGA007098, BGIOSGA009866, BGIOSGA027767,
BGIOSGA001817, BGIOSGA006849, BGIOSGA029990, BGIOSGA027133, BGIOSGA010851, BGIOSGA019966, BGIOSGA024375, BGIOSGA015413, BGIOSGA018141, BGIOSGA028866, BGIOSGA036494, BGIOSGA039587, BGIOSGA026568, BGIOSGA028701, BGIOSGA004018, BGIOSGA026579, BGIOSGA018728, BGIOSGA007065, BGIOSGA024762, BGIOSGA013557, BGIOSGA028143, BGIOSGA026643, BGIOSGA008411, BGIOSGA013269, BGIOSGA021099,
BGIOSGA011558, BGIOSGA028051, BGIOSGA004168, BGIOSGA017386, BGIOSGA004515, BGIOSGA036535, BGIOSGA002631, BGIOSGA034112, BGIOSGA005839, BGIOSGA019047, BGIOSGA032518, BGIOSGA005681, BGIOSGA017916, BGIOSGA026661, BGIOSGA000005, BGIOSGA007400, BGIOSGA006019, BGIOSGA035651, BGIOSGA007253, BGIOSGA003047, BGIOSGA011630, BGIOSGA037483, BGIOSGA010113, BGIOSGA029608, BGIOSGA006902,
BGIOSGA037199, BGIOSGA005563, BGIOSGA002689, BGIOSGA011998, BGIOSGA032889, BGIOSGA024735, BGIOSGA007993, BGIOSGA022814, BGIOSGA011505, BGIOSGA030547, BGIOSGA023592, BGIOSGA029618, BGIOSGA024575, BGIOSGA031728, BGIOSGA025669, BGIOSGA019894, BGIOSGA033788, BGIOSGA029955, BGIOSGA019498, BGIOSGA000907, BGIOSGA015365, BGIOSGA000592, BGIOSGA037606, BGIOSGA035832, BGIOSGA033820,
BGIOSGA029404, BGIOSGA033832, BGIOSGA014086, BGIOSGA015301, BGIOSGA028038, BGIOSGA032109, BGIOSGA012739, BGIOSGA021112, BGIOSGA012276, BGIOSGA037014, BGIOSGA020323, BGIOSGA028064, BGIOSGA013917, BGIOSGA010723, BGIOSGA021441, BGIOSGA016631, BGIOSGA027552, BGIOSGA025093, BGIOSGA031671, BGIOSGA037334, BGIOSGA031849, BGIOSGA033840, BGIOSGA030621, BGIOSGA001703, BGIOSGA028240,
BGIOSGA026697, BGIOSGA010648, BGIOSGA024013, BGIOSGA007370, BGIOSGA006616, BGIOSGA004986, BGIOSGA034050, BGIOSGA016082, BGIOSGA025079, BGIOSGA031363, BGIOSGA036715, BGIOSGA023845, BGIOSGA011849, BGIOSGA013045, BGIOSGA007456, BGIOSGA009018, BGIOSGA034853, BGIOSGA020927, BGIOSGA007270, BGIOSGA017068, BGIOSGA006516, BGIOSGA008156, BGIOSGA020892, BGIOSGA031178, BGIOSGA020948,
BGIOSGA030668, BGIOSGA002138, BGIOSGA028246, BGIOSGA017498, BGIOSGA027353, BGIOSGA013567, BGIOSGA015650, BGIOSGA003867, BGIOSGA026924, BGIOSGA000719, BGIOSGA024051, BGIOSGA007134, BGIOSGA002831, BGIOSGA011702, BGIOSGA016610, BGIOSGA015795, BGIOSGA005916, BGIOSGA006291, BGIOSGA024113, BGIOSGA033460, BGIOSGA003753, BGIOSGA027650, BGIOSGA040463, BGIOSGA039591, BGIOSGA003832

Regulon: BGIOSGA026461 targets
